Organism: Arabidopsis thaliana

Ligands in cell-cell communication lists:
- AT5G61680: listed by PlantPhoneDB; from STRING
- PME38 (Putative pectinesterase/pectinesterase inhibitor 38): listed by PlantPhoneDB; from STRING

Receptor: NAT12
Protein name: Nucleobase-ascorbate transporter 12